EMBL GEMs Actinophytocola xinjiangensis CGMCC 4 4663: Glycolysis / Gluconeogenesis
Organism: Actinophytocola xinjiangensis CGMCC 4 4663
23 reactions and 35 genes.
The model file names no subsystems; reactions are grouped by the subsystem or pathway that their identifiers have in BiGG, VMH, KEGG or MetaCyc, so a group may be only a fragment of its pathway.

- Ethanol + NADP+ <=> Acetaldehyde + H+ + NADPH in the cytosol. Alcohol dehydrogenase (ethanol, NADP) (EC 1.1.1.1, 1.1.1.184, 1.1.1.2), encoded by WP_075134244.1.
- D-Glycerate 2-phosphate <=> H2O + Phosphoenolpyruvate in the cytosol. Enolase (EC 4.2.1.11), encoded by WP_075133228.1.
- ADP + H+ + Phosphoenolpyruvate => ATP + Pyruvate in the cytosol. Pyruvate kinase (EC 2.7.1.40), encoded by WP_075136505.1 or WP_075138068.1.
- L-Lactate + NAD+ <=> H+ + NADH + Pyruvate in the cytosol. L-lactate dehydrogenase (EC 1.1.1.27), encoded by WP_075132850.1.
- CoA + NAD+ + Pyruvate => Acetyl-CoA + CO2 + NADH in the cytosol. Pyruvate dehydrogenase (EC 2.3.1.12), encoded by WP_075133257.1 and WP_075134857.1 and WP_075134879.1.
- ATP + H2O + Pyruvate => AMP + 2 H+ + Phosphoenolpyruvate + Phosphate in the cytosol. Phosphoenolpyruvate synthase (EC 2.7.9.2), encoded by WP_084735363.1 or WP_084735904.1.
- Beta D glucose 6 phosphate <=> D-Fructose 6-phosphate in the cytosol. Glucose 6 phosphate isomerase (EC 5.3.1.9), encoded by WP_075130709.1.
- ATP + D-Fructose 6-phosphate => ADP + D-Fructose 1,6-bisphosphate + H+ in the cytosol. Phosphofructokinase (EC 2.7.1.11), encoded by WP_075137444.1.
- D-Fructose 1,6-bisphosphate <=> Dihydroxyacetone phosphate + Glyceraldehyde 3-phosphate in the cytosol. Fructose-bisphosphate aldolase (EC 4.1.2.13), encoded by WP_075130755.1 or WP_075134453.1.
- Dihydroxyacetone phosphate <=> Glyceraldehyde 3-phosphate in the cytosol. Triose-phosphate isomerase (EC 5.3.1.1), encoded by WP_075130704.1.
- Glyceraldehyde 3-phosphate + NAD+ + Phosphate <=> 3-Phospho-D-glyceroyl phosphate + H+ + NADH in the cytosol. Glyceraldehyde-3-phosphate dehydrogenase (EC 1.2.1.59), encoded by WP_075130702.1.
- 3-Phospho-D-glycerate + ATP <=> 3-Phospho-D-glyceroyl phosphate + ADP in the cytosol. Phosphoglycerate kinase (EC 2.7.2.3), encoded by WP_075130703.1.
- D-Fructose 1,6-bisphosphate + H2O => D-Fructose 6-phosphate + Phosphate in the cytosol. Fructose-bisphosphatase (EC 3.1.3.11), encoded by WP_075136117.1 or WP_075138636.1.
- D-Glucose 6-phosphate <=> D-Fructose 6-phosphate in the cytosol. Glucose-6-phosphate isomerase (EC 5.3.1.9), encoded by WP_075130709.1.
- NAD+ + Dihydrolipolprotein => H+ + NADH + Lipoylprotein in the cytosol. Glycine-cleavage complex (EC 1.8.1.4), encoded by WP_075133972.1 and WP_075138307.1.
- ATP + D-Glucose => ADP + D-Glucose 6-phosphate + H+ in the cytosol. Hexokinase (D-glucose:ATP) (EC 2.7.1.2), encoded by WP_075130756.1 or WP_075131701.1 or WP_075135014.1 or WP_075137962.1.
- GTP + Oxaloacetate => CO2 + GDP + Phosphoenolpyruvate in the cytosol. PEPCK re (EC 4.1.1.32), encoded by WP_075138392.1.
- D-Glycerate 2-phosphate <=> 3-Phospho-D-glycerate in the cytosol. Phosphoglycerate mutase (EC 5.4.2.12), encoded by WP_075131093.1 or WP_075133658.1 or WP_075134954.1 or WP_075136048.1 or WP_075138414.1.
- Glycogen => Branching glycogen in the cytosol. 1,4-alpha-glucan branching enzyme (glycogen -> bglycogen) (EC 2.4.1.18), encoded by WP_075135441.1.
- Branching glycogen => Glycogen in the cytosol. Glycogen debranching enzyme (bglycogen -> glycogen) (EC 2.4.1.18), encoded by WP_075131821.1.
- Glycogen + Phosphate => D-Glucose 1-phosphate in the cytosol. Glycogen phosphorylase, encoded by WP_075135441.1 or WP_075135449.1.
- ATP + D-Glucose 1-phosphate + H+ => ADPglucose + Diphosphate in the cytosol. Glucose-1-phosphate adenylyltransferase (EC 2.7.7.27), encoded by WP_075136172.1.
- ADPglucose => ADP + Glycogen + H+ in the cytosol. Glycogen synthase (ADPGlc) (EC 2.4.1.21), no gene assigned.

Genes: WP_075134244.1, WP_075133228.1, WP_075130755.1, WP_075134453.1, WP_075136117.1, WP_075138636.1, WP_075130709.1, WP_075130702.1, WP_075133972.1, WP_075138307.1, WP_075135441.1, WP_075135449.1, WP_075131821.1, WP_075136172.1, WP_075130756.1, WP_075131701.1, WP_075135014.1, WP_075137962.1, WP_075132850.1, WP_075133257.1, WP_075134857.1, WP_075134879.1, WP_075138392.1, WP_075137444.1, WP_075130703.1, WP_075131093.1, WP_075133658.1, WP_075134954.1, WP_075136048.1, WP_075138414.1, WP_084735363.1, WP_084735904.1, WP_075136505.1, WP_075138068.1, WP_075130704.1